# Oxidative phosphorylation - Natronorubrum bangense
KEGG pathway nbg00190
Organism: Natronorubrum bangense (Prokaryotes > Archaea > Methanobacteriota > Natronorubrum)
The steps and any description are KEGG's general ones. This genome's genes are matched to them by orthology.
Class: Metabolism > Energy metabolism

## Reactions
* Succinate + Quinone => Fumarate + Hydroquinone. Quinone + Succinate <=> Hydroquinone + Fumarate (R02164, EC 1.3.5.1). Catalysed by succinate dehydrogenase flavoprotein subunit: DV706_02910, DV706_02965; succinate dehydrogenase iron-sulfur subunit: DV706_02915; succinate dehydrogenase cytochrome b subunit: sdhC (DV706_02925); succinate dehydrogenase membrane anchor subunit: DV706_02920.
* Ubiquinone + NADH + H+ => Ubiquinol + NAD+. Ubiquinone + NADH + H+ + 4 H+ <=> Ubiquinol + NAD+ + 4 H+ (R11945, EC 7.1.1.2). Catalysed by NADH-quinone oxidoreductase subunit A: DV706_02370; NADH-quinone oxidoreductase subunit B: DV706_02365; NADH-quinone oxidoreductase subunit H: DV706_02355; NADH-quinone oxidoreductase subunit I: DV706_02350; NADH-quinone oxidoreductase subunit K: DV706_02335; NADH-quinone oxidoreductase subunit L: DV706_02330; NADH-quinone oxidoreductase subunit M: DV706_02325; NADH-quinone oxidoreductase subunit N: DV706_02320; NADH-quinone oxidoreductase subunit C/D: DV706_02360.

## Other genes on the map
* DV706_16680: NAD(P)/FAD-dependent oxidoreductase [K03885; EC 1.6.5.9]
* DV706_00590: NAD(P)/FAD-dependent oxidoreductase [K03885; EC 1.6.5.9]
* DV706_12145: protoheme IX farnesyltransferase [K02257; EC 2.5.1.141]
* DV706_16755: hypothetical protein [K02277; EC 7.1.1.9]
* DV706_00515: hypothetical protein [K02277; EC 7.1.1.9]
* DV706_11650: cytochrome C oxidase subunit I [K02274; EC 7.1.1.9]
* DV706_16740: cytochrome C oxidase subunit I [K15408; EC 7.1.1.9]
* DV706_00530: cytochrome C oxidase subunit I [K15408; EC 7.1.1.9]
* coxB (DV706_16735): cytochrome c oxidase subunit II [K02275; EC 7.1.1.9]
* DV706_11645: cytochrome C oxidase subunit II [K02275; EC 7.1.1.9]
* coxB (DV706_00535): cytochrome c oxidase subunit II [K02275; EC 7.1.1.9]
* DV706_15355: cytochrome oxidase assembly protein [K02259; EC 1.17.99.9]
* DV706_21270: cytochrome ubiquinol oxidase subunit I [K00425; EC 7.1.1.7]
* DV706_21275: cytochrome d ubiquinol oxidase subunit II [K00426; EC 7.1.1.7]
* DV706_04640: ATP synthase subunit A [K02117; EC 7.1.2.2, 7.2.2.1]
* DV706_04645: ATP synthase subunit B [K02118]
* DV706_04630: V-type ATP synthase subunit C [K02119]
* DV706_04655: V-type ATP synthase subunit D [K02120]
* DV706_04625: V-type ATP synthase subunit E [K02121]
* DV706_04635: V-type ATP synthase subunit F [K02122]
* ahaH (DV706_04610): ATP synthase archaeal subunit H [K02107]
* DV706_04615: V-type ATP synthase subunit I [K02123]
* DV706_04620: hypothetical protein [K02124]
* DV706_06465: manganese-dependent inorganic pyrophosphatase [K15986; EC 3.6.1.1]

## Modules complete in this genome
* Succinate dehydrogenase, prokaryotes (M00149)
* Cytochrome c oxidase, prokaryotes (M00155)
* V/A-type ATPase, prokaryotes (M00159)
